Organism: Sarcoptes scabiei. Proteins placed by automatic annotation (unreviewed entries).

Sub-pathway: S-adenosyl-L-methionine from L-methionine
Step 1 of 1: methionine adenosyltransferase (EC 2.5.1.6). Genes: SSS_888 (A0A131ZWK9), SSS_7723 (A0A131ZXF4)
  L-methionine + ATP + H2O = S-adenosyl-L-methionine + phosphate + diphosphate [RHEA:21080]

Pathway: S-adenosyl-L-methionine biosynthesis (amino-acid biosynthesis) in Sarcoptes scabiei.
